Arginine biosynthesis - Permianibacter aggregans
KEGG pathway pagr00220
Organism: Permianibacter aggregans (Prokaryotes > Bacteria > other Gammaproteobacteria > Permianibacter)
The steps and any description are KEGG's general ones. This genome's genes are matched to them by orthology.
Class: Metabolism > Amino acid metabolism

Arginine biosynthesis, ornithine => arginine (module M00844, complete in this genome):
1) Carbamoyl phosphate + L-Ornithine => L-Citrulline. Carbamoyl phosphate + L-Ornithine <=> Orthophosphate + L-Citrulline (R01398, EC 2.1.3.3). Catalysed by ornithine carbamoyltransferase: argF (E2H98_01940).
2) L-Citrulline + L-Aspartate => N-(L-Arginino)succinate. ATP + L-Citrulline + L-Aspartate <=> AMP + Diphosphate + N-(L-Arginino)succinate (R01954, EC 6.3.4.5). Catalysed by argininosuccinate synthase: E2H98_01935.
3) N-(L-Arginino)succinate => L-Arginine + Fumarate. N-(L-Arginino)succinate <=> Fumarate + L-Arginine (R01086, EC 4.3.2.1). Catalysed by argininosuccinate lyase / amino-acid N-acetyltransferase: argH (E2H98_01930).

Ornithine-ammonia cycle (module M00978, partly present):
1) Ammonia => L-Glutamine. ATP + L-Glutamate + Ammonia <=> ADP + Orthophosphate + L-Glutamine (R00253, EC 6.3.1.2). Catalysed by glutamine synthetase: E2H98_06300, E2H98_11905, E2H98_17480, E2H98_17490.
2) L-Glutamine => Carbamoyl phosphate. 2 ATP + L-Glutamine + HCO3- + H2O <=> 2 ADP + Orthophosphate + L-Glutamate + Carbamoyl phosphate (R00575, EC 6.3.5.5). Catalysed by carbamoyl-phosphate synthase large subunit: carB (E2H98_13155); carbamoyl-phosphate synthase small subunit: carA (E2H98_13150).
3) Carbamoyl phosphate => L-Citrulline. Reaction R01398 (argF), as in step 1 of module M00844.
4) L-Citrulline => N-(L-Arginino)succinate. Reaction R01954 (E2H98_01935), as in step 2 of module M00844.
5) N-(L-Arginino)succinate => L-Arginine. Reaction R01086 (argH), as in step 3 of module M00844.
6) L-Arginine => CO2 + Ammonia. Reaction R13308. No gene is listed for this step.

Ornithine biosynthesis, glutamate => ornithine (module M00028, partly present):
1) L-Glutamate => N-Acetyl-L-glutamate. Acetyl-CoA + L-Glutamate <=> CoA + N-Acetyl-L-glutamate (R00259, EC 2.3.1.1). Catalysed by argininosuccinate lyase / amino-acid N-acetyltransferase: argH; amino-acid N-acetyltransferase: E2H98_05200.
2) N-Acetyl-L-glutamate => N-Acetyl-L-glutamate 5-phosphate. ATP + N-Acetyl-L-glutamate <=> ADP + N-Acetyl-L-glutamate 5-phosphate (R02649, EC 2.7.2.8). Catalysed by acetylglutamate kinase: argB (E2H98_01945).
3) N-Acetyl-L-glutamate 5-phosphate => N-Acetyl-L-glutamate 5-semialdehyde. N-Acetyl-L-glutamate 5-semialdehyde + Orthophosphate + NADP+ <=> N-Acetyl-L-glutamate 5-phosphate + NADPH + H+ (R03443, EC 1.2.1.38). Catalysed by N-acetyl-gamma-glutamyl-phosphate reductase: argC (E2H98_01950).
4) N-Acetyl-L-glutamate 5-semialdehyde => N-Acetylornithine. Reaction R02283. No gene is listed for this step.
5) N-Acetylornithine => L-Ornithine. N-Acetylornithine + H2O <=> Acetate + L-Ornithine (R00669, EC 3.5.1.16). Catalysed by acetylornithine deacetylase: argE (E2H98_01960).

Further reactions:
N-Acetyl-L-citrulline => L-Citrulline. N-Acetyl-L-citrulline + H2O <=> Acetate + L-Citrulline (R09107, EC 3.5.1.16). Catalysed by acetylornithine deacetylase: argE.
L-Glutamate <=> Ammonia. L-Glutamate + NAD+ + H2O <=> 2-Oxoglutarate + Ammonia + NADH + H+ (R00243, EC 1.4.1.2). Catalysed by glutamate dehydrogenase: E2H98_15300.
L-Glutamine => Ammonia. L-Glutamine + H2O <=> L-Glutamate + Ammonia (R00256, EC 3.5.1.2, 6.3.5.5). Catalysed by glutaminase: E2H98_09635; carbamoyl-phosphate synthase large subunit: carB; carbamoyl-phosphate synthase small subunit: carA.
2-Oxoglutarate => L-Glutamate. L-Aspartate + 2-Oxoglutarate <=> Oxaloacetate + L-Glutamate (R00355, EC 2.6.1.1). Catalysed by aspartate aminotransferase: E2H98_17390; aspartate aminotransferase: E2H98_00500.

Modules complete in this genome:
Arginine biosynthesis, ornithine => arginine (M00844)
